Phytohormone action > brassinosteroid > biosynthesis > 3-epi-6-deoxocathasterone 23-monooxygenase
Secale cereale, MapMan bin assignment (PLAZA 5.0)

Identifier: 11.3.1.4
Parent bin: Phytohormone action > brassinosteroid > biosynthesis

Genes assigned to this bin (1):
- GWHGASIY013683
